Organism: Oryza sativa Kitaake
Source: MapMan bin assignment (PLAZA 5.0)

Ribonuclease H2 complex (3):
OsKitaake02g054900 OsKitaake04g168500 OsKitaake11g036200

Flap structure-specific endonuclease (2):
OsKitaake03g403900 OsKitaake05g243600

Ligase (1):
OsKitaake10g139700

Auxiliary factor (1):
OsKitaake04g241100

MapMan bin: Cell cycle organisation > DNA replication > maturation
Identifier: 13.2.4
Parent bin: Cell cycle organisation > DNA replication
Child terms with annotated genes: Cell cycle organisation > DNA replication > maturation > ribonuclease H2 complex (3); Cell cycle organisation > DNA replication > maturation > flap structure-specific endonuclease (FEN1) (2); Cell cycle organisation > DNA replication > maturation > DNA ligase (LIG1) (1); Cell cycle organisation > DNA replication > maturation > auxiliary factor (JHS1/DNA2) (1)
